D-ribose degradation in Lysinibacillus sphaericus

Class: Carbohydrate metabolism. Proteins placed by automatic annotation (unreviewed entries).

Sub-pathway: D-ribose 5-phosphate from beta-D-ribopyranose
Step 2 of 2: ribokinase (EC 2.7.1.15). Genes: rbsK (FC756_07435, A0A4U2Z7S6)
  D-ribose + ATP = D-ribose 5-phosphate + ADP + H(+) [RHEA:13697]
